2-methoxy-6-polyprenyl-1,4-benzoquinol methylase, mitochondrial (Coq5, UniProt Q8MR39)

Organism: Drosophila melanogaster
EC: 2.1.1.201

Reactions catalysed
2-Hexaprenyl-6-methoxy-1,4-benzoquinone + S-Adenosylmethionine => 2-Hexaprenyl-3-methyl-6-methoxy-1,4 benzoquinone + S-Adenosylhomocysteine

Function
Methyltransferase required for the conversion of 2-polyprenyl-6-methoxy-1,4-benzoquinol (DDMQH2) to 2-polyprenyl-3-methyl-6-methoxy-1,4-benzoquinol (DMQH2).